# Cell wall organisation > hemicellulose > mixed-linked glucan > D-glucan synthase (CSLH)

Organism: Setaria italica
Source: MapMan bin assignment (PLAZA 5.0)

Genes assigned to this bin (2):
- Seita.1G268900
- Seita.7G098500

Identifier: 21.2.4.2
Parent bin: Cell wall organisation > hemicellulose > mixed-linked glucan
